Organism: Salinibacter ruber DSM 13855. Proteins placed by automatic annotation (unreviewed entries).

Sub-pathway: phenylpyruvate from prephenate
Step 1 of 1: prephenate dehydratase (EC 4.2.1.51); chorismate mutase (EC 5.4.99.5). Genes: pheA (SRU_1955, Q2S166)
  prephenate + H(+) = 3-phenylpyruvate + CO2 + H2O [RHEA:21648]
  chorismate = prephenate [RHEA:13897]

Pathway: L-phenylalanine biosynthesis (amino-acid biosynthesis) in Salinibacter ruber DSM 13855.
